# Fatty acid degradation - Mycolicibacterium psychrotolerans
KEGG pathway mpsc00071
Organism: Mycolicibacterium psychrotolerans (Prokaryotes > Bacteria > Actinomycetota > Mycolicibacterium)
Derived from the reference map by orthology, which does not show that the pathway is active here.
Class: Metabolism > Lipid metabolism

beta-Oxidation (module M00087, complete in this genome)
(1) Palmitoyl-CoA => trans-Hexadec-2-enoyl-CoA. Palmitoyl-CoA + FAD <=> trans-Hexadec-2-enoyl-CoA + FADH2 (R01279, EC 1.3.3.6, 1.3.8.7, 1.3.8.8). Catalysed by acyl-CoA oxidase: MPSYJ_29600; acyl-CoA dehydrogenase: acd (MPSYJ_06180), MPSYJ_07640, MPSYJ_11570, MPSYJ_20040, MPSYJ_26140, MPSYJ_26170, MPSYJ_26220, MPSYJ_28840, MPSYJ_41290, MPSYJ_47350, MPSYJ_47490; long-chain-acyl-CoA dehydrogenase: MPSYJ_22600, fadE20 (MPSYJ_42440).
(2) trans-Hexadec-2-enoyl-CoA <=> (S)-3-Hydroxyhexadecanoyl-CoA. (S)-3-Hydroxyhexadecanoyl-CoA <=> trans-Hexadec-2-enoyl-CoA + H2O (R04738, EC 4.2.1.17). Catalysed by enoyl-CoA hydratase: MPSYJ_21720, MPSYJ_27270, echA12 (MPSYJ_39490), echA17 (MPSYJ_45700); 3-hydroxyacyl-CoA dehydrogenase / enoyl-CoA hydratase / 3-hydroxybutyryl-CoA epimerase: MPSYJ_18030.
(3) (S)-3-Hydroxyhexadecanoyl-CoA <=> 3-Oxopalmitoyl-CoA. (S)-3-Hydroxyhexadecanoyl-CoA + NAD+ <=> 3-Oxopalmitoyl-CoA + NADH + H+ (R04737, EC 1.1.1.35). Catalysed by 3-hydroxyacyl-CoA dehydrogenase / enoyl-CoA hydratase / 3-hydroxybutyryl-CoA epimerase: MPSYJ_18030.
(4) 3-Oxopalmitoyl-CoA <=> Tetradecanoyl-CoA + Acetyl-CoA. Tetradecanoyl-CoA + Acetyl-CoA <=> CoA + 3-Oxopalmitoyl-CoA (R03991, EC 2.3.1.16). Catalysed by acetyl-CoA acyltransferase: ltp1_1 (MPSYJ_09160), ltp1_2 (MPSYJ_21610), MPSYJ_22580, MPSYJ_26160, MPSYJ_40670, MPSYJ_46380.
(5) Tetradecanoyl-CoA => trans-Tetradec-2-enoyl-CoA. Tetradecanoyl-CoA + FAD <=> trans-Tetradec-2-enoyl-CoA + FADH2 (R03990, EC 1.3.3.6, 1.3.8.7, 1.3.8.8). Catalysed by acyl-CoA oxidase: MPSYJ_29600; acyl-CoA dehydrogenase: acd, MPSYJ_07640, MPSYJ_11570, MPSYJ_20040, MPSYJ_26140, MPSYJ_26170, MPSYJ_26220, MPSYJ_28840, MPSYJ_41290, MPSYJ_47350, MPSYJ_47490; long-chain-acyl-CoA dehydrogenase: MPSYJ_22600, fadE20.
(6) trans-Tetradec-2-enoyl-CoA <=> (S)-3-Hydroxytetradecanoyl-CoA. (S)-3-Hydroxytetradecanoyl-CoA <=> trans-Tetradec-2-enoyl-CoA + H2O (R04740, EC 4.2.1.17). Catalysed by enoyl-CoA hydratase: MPSYJ_21720, MPSYJ_27270, echA12, echA17; 3-hydroxyacyl-CoA dehydrogenase / enoyl-CoA hydratase / 3-hydroxybutyryl-CoA epimerase: MPSYJ_18030.
(7) (S)-3-Hydroxytetradecanoyl-CoA <=> 3-Oxotetradecanoyl-CoA. (S)-3-Hydroxytetradecanoyl-CoA + NAD+ <=> 3-Oxotetradecanoyl-CoA + NADH (R04739, EC 1.1.1.35). Catalysed by 3-hydroxyacyl-CoA dehydrogenase / enoyl-CoA hydratase / 3-hydroxybutyryl-CoA epimerase: MPSYJ_18030.
(8) 3-Oxotetradecanoyl-CoA <=> Lauroyl-CoA + Acetyl-CoA. Lauroyl-CoA + Acetyl-CoA <=> CoA + 3-Oxotetradecanoyl-CoA (R03858, EC 2.3.1.16). Catalysed by acetyl-CoA acyltransferase: ltp1_1, ltp1_2, MPSYJ_22580, MPSYJ_26160, MPSYJ_40670, MPSYJ_46380.
(9) Lauroyl-CoA => 2-trans-Dodecenoyl-CoA. Lauroyl-CoA + FAD <=> 2-trans-Dodecenoyl-CoA + FADH2 (R03857, EC 1.3.3.6, 1.3.8.7, 1.3.8.8). Catalysed by acyl-CoA oxidase: MPSYJ_29600; acyl-CoA dehydrogenase: acd, MPSYJ_07640, MPSYJ_11570, MPSYJ_20040, MPSYJ_26140, MPSYJ_26170, MPSYJ_26220, MPSYJ_28840, MPSYJ_41290, MPSYJ_47350, MPSYJ_47490; long-chain-acyl-CoA dehydrogenase: MPSYJ_22600, fadE20.
(10) 2-trans-Dodecenoyl-CoA <=> (S)-3-Hydroxydodecanoyl-CoA. (S)-3-Hydroxydodecanoyl-CoA <=> 2-trans-Dodecenoyl-CoA + H2O (R04170, EC 4.2.1.17). Catalysed by enoyl-CoA hydratase: MPSYJ_21720, MPSYJ_27270, echA12, echA17; 3-hydroxyacyl-CoA dehydrogenase / enoyl-CoA hydratase / 3-hydroxybutyryl-CoA epimerase: MPSYJ_18030.
(11) (S)-3-Hydroxydodecanoyl-CoA <=> 3-Oxododecanoyl-CoA. (S)-3-Hydroxydodecanoyl-CoA + NAD+ <=> 3-Oxododecanoyl-CoA + NADH + H+ (R04741, EC 1.1.1.35). Catalysed by 3-hydroxyacyl-CoA dehydrogenase / enoyl-CoA hydratase / 3-hydroxybutyryl-CoA epimerase: MPSYJ_18030.
(12) 3-Oxododecanoyl-CoA <=> Decanoyl-CoA + Acetyl-CoA. Decanoyl-CoA + Acetyl-CoA <=> CoA + 3-Oxododecanoyl-CoA (R04742, EC 2.3.1.16). Catalysed by acetyl-CoA acyltransferase: ltp1_1, ltp1_2, MPSYJ_22580, MPSYJ_26160, MPSYJ_40670, MPSYJ_46380.
(13) Decanoyl-CoA => trans-Dec-2-enoyl-CoA. Decanoyl-CoA + FAD <=> trans-Dec-2-enoyl-CoA + FADH2 (R04754, EC 1.3.3.6, 1.3.8.7, 1.3.8.8). Catalysed by acyl-CoA oxidase: MPSYJ_29600; acyl-CoA dehydrogenase: acd, MPSYJ_07640, MPSYJ_11570, MPSYJ_20040, MPSYJ_26140, MPSYJ_26170, MPSYJ_26220, MPSYJ_28840, MPSYJ_41290, MPSYJ_47350, MPSYJ_47490; long-chain-acyl-CoA dehydrogenase: MPSYJ_22600, fadE20.
(14) trans-Dec-2-enoyl-CoA <=> (S)-Hydroxydecanoyl-CoA. (S)-Hydroxydecanoyl-CoA <=> trans-Dec-2-enoyl-CoA + H2O (R04744, EC 4.2.1.17). Catalysed by enoyl-CoA hydratase: MPSYJ_21720, MPSYJ_27270, echA12, echA17; 3-hydroxyacyl-CoA dehydrogenase / enoyl-CoA hydratase / 3-hydroxybutyryl-CoA epimerase: MPSYJ_18030.
(15) (S)-Hydroxydecanoyl-CoA <=> 3-Oxodecanoyl-CoA. Reaction R04743. No gene is listed for this step.
(16) 3-Oxodecanoyl-CoA <=> Octanoyl-CoA + Acetyl-CoA. Octanoyl-CoA + Acetyl-CoA <=> CoA + 3-Oxodecanoyl-CoA (R03778, EC 2.3.1.16). Catalysed by acetyl-CoA acyltransferase: ltp1_1, ltp1_2, MPSYJ_22580, MPSYJ_26160, MPSYJ_40670, MPSYJ_46380.
(17) Octanoyl-CoA => trans-Oct-2-enoyl-CoA. Octanoyl-CoA + FAD <=> trans-Oct-2-enoyl-CoA + FADH2 (R03777, EC 1.3.3.6, 1.3.8.7, 1.3.8.8). Catalysed by acyl-CoA oxidase: MPSYJ_29600; acyl-CoA dehydrogenase: acd, MPSYJ_07640, MPSYJ_11570, MPSYJ_20040, MPSYJ_26140, MPSYJ_26170, MPSYJ_26220, MPSYJ_28840, MPSYJ_41290, MPSYJ_47350, MPSYJ_47490; long-chain-acyl-CoA dehydrogenase: MPSYJ_22600, fadE20.
(18) trans-Oct-2-enoyl-CoA <=> (S)-3-Hydroxyoctanoyl-CoA. (S)-3-Hydroxyoctanoyl-CoA <=> trans-Oct-2-enoyl-CoA + H2O (R04746, EC 4.2.1.17). Catalysed by enoyl-CoA hydratase: MPSYJ_21720, MPSYJ_27270, echA12, echA17; 3-hydroxyacyl-CoA dehydrogenase / enoyl-CoA hydratase / 3-hydroxybutyryl-CoA epimerase: MPSYJ_18030.
(19) (S)-3-Hydroxyoctanoyl-CoA <=> 3-Oxooctanoyl-CoA. (S)-3-Hydroxyoctanoyl-CoA + NAD+ <=> 3-Oxooctanoyl-CoA + NADH + H+ (R04745, EC 1.1.1.35). Catalysed by 3-hydroxyacyl-CoA dehydrogenase / enoyl-CoA hydratase / 3-hydroxybutyryl-CoA epimerase: MPSYJ_18030.
(20) 3-Oxooctanoyl-CoA <=> Hexanoyl-CoA + Acetyl-CoA. Hexanoyl-CoA + Acetyl-CoA <=> CoA + 3-Oxooctanoyl-CoA (R04747, EC 2.3.1.16). Catalysed by acetyl-CoA acyltransferase: ltp1_1, ltp1_2, MPSYJ_22580, MPSYJ_26160, MPSYJ_40670, MPSYJ_46380.
(21) Hexanoyl-CoA => trans-Hex-2-enoyl-CoA. Hexanoyl-CoA + FAD <=> trans-Hex-2-enoyl-CoA + FADH2 (R04751, EC 1.3.3.6, 1.3.8.7, 1.3.8.8). Catalysed by acyl-CoA oxidase: MPSYJ_29600; acyl-CoA dehydrogenase: acd, MPSYJ_07640, MPSYJ_11570, MPSYJ_20040, MPSYJ_26140, MPSYJ_26170, MPSYJ_26220, MPSYJ_28840, MPSYJ_41290, MPSYJ_47350, MPSYJ_47490; long-chain-acyl-CoA dehydrogenase: MPSYJ_22600, fadE20.
(22) trans-Hex-2-enoyl-CoA <=> (S)-Hydroxyhexanoyl-CoA. (S)-Hydroxyhexanoyl-CoA <=> trans-Hex-2-enoyl-CoA + H2O (R04749, EC 4.2.1.17). Catalysed by enoyl-CoA hydratase: MPSYJ_21720, MPSYJ_27270, echA12, echA17; 3-hydroxyacyl-CoA dehydrogenase / enoyl-CoA hydratase / 3-hydroxybutyryl-CoA epimerase: MPSYJ_18030.
(23) (S)-Hydroxyhexanoyl-CoA <=> 3-Oxohexanoyl-CoA. (S)-Hydroxyhexanoyl-CoA + NAD+ <=> 3-Oxohexanoyl-CoA + NADH + H+ (R04748, EC 1.1.1.35). Catalysed by 3-hydroxyacyl-CoA dehydrogenase / enoyl-CoA hydratase / 3-hydroxybutyryl-CoA epimerase: MPSYJ_18030.
(24) 3-Oxohexanoyl-CoA <=> Butanoyl-CoA + Acetyl-CoA. Acetyl-CoA + Butanoyl-CoA <=> CoA + 3-Oxohexanoyl-CoA (R01177, EC 2.3.1.16, 2.3.1.9). Catalysed by acetyl-CoA C-acetyltransferase: MPSYJ_06280, fadA6 (MPSYJ_16030), MPSYJ_16150, MPSYJ_16430, MPSYJ_18020, MPSYJ_19250, MPSYJ_19830, MPSYJ_21760, MPSYJ_25160, MPSYJ_26550, MPSYJ_35960, MPSYJ_46410, MPSYJ_49170; acetyl-CoA acyltransferase: ltp1_1, ltp1_2, MPSYJ_22580, MPSYJ_26160, MPSYJ_40670, MPSYJ_46380.
(25) Butanoyl-CoA => Crotonoyl-CoA. Butanoyl-CoA + FAD <=> FADH2 + Crotonoyl-CoA (R01175, EC 1.3.3.6, 1.3.8.7). Catalysed by acyl-CoA oxidase: MPSYJ_29600; acyl-CoA dehydrogenase: acd, MPSYJ_07640, MPSYJ_11570, MPSYJ_20040, MPSYJ_26140, MPSYJ_26170, MPSYJ_26220, MPSYJ_28840, MPSYJ_41290, MPSYJ_47350, MPSYJ_47490.
(26) Crotonoyl-CoA <=> (S)-3-Hydroxybutanoyl-CoA. (S)-3-Hydroxybutanoyl-CoA <=> Crotonoyl-CoA + H2O (R03026, EC 4.2.1.17). Catalysed by enoyl-CoA hydratase: MPSYJ_21720, MPSYJ_27270, echA12, echA17; 3-hydroxyacyl-CoA dehydrogenase / enoyl-CoA hydratase / 3-hydroxybutyryl-CoA epimerase: MPSYJ_18030.
(27) (S)-3-Hydroxybutanoyl-CoA <=> Acetoacetyl-CoA. (S)-3-Hydroxybutanoyl-CoA + NAD+ <=> Acetoacetyl-CoA + NADH + H+ (R01975, EC 1.1.1.35). Catalysed by 3-hydroxyacyl-CoA dehydrogenase / enoyl-CoA hydratase / 3-hydroxybutyryl-CoA epimerase: MPSYJ_18030.
(28) Acetoacetyl-CoA <=> Acetyl-CoA. 2 Acetyl-CoA <=> CoA + Acetoacetyl-CoA (R00238, EC 2.3.1.16, 2.3.1.9). Catalysed by acetyl-CoA C-acetyltransferase: MPSYJ_06280, fadA6, MPSYJ_16150, MPSYJ_16430, MPSYJ_18020, MPSYJ_19250, MPSYJ_19830, MPSYJ_21760, MPSYJ_25160, MPSYJ_26550, MPSYJ_35960, MPSYJ_46410, MPSYJ_49170; acetyl-CoA acyltransferase: ltp1_1, ltp1_2, MPSYJ_22580, MPSYJ_26160, MPSYJ_40670, MPSYJ_46380.

Further reactions
* Hexadecanoic acid <=> Palmitoyl-CoA. ATP + Hexadecanoic acid + CoA <=> AMP + Palmitoyl-CoA + Diphosphate (R01280, EC 6.2.1.3). Catalysed by long-chain-fatty-acid---CoA ligase: MPSYJ_18080, MPSYJ_25640, MPSYJ_31110, MPSYJ_51390.
* (S)-3-Hydroxybutanoyl-CoA <=> (R)-3-Hydroxybutanoyl-CoA (R03276, EC 5.1.2.3). Catalysed by 3-hydroxyacyl-CoA dehydrogenase / enoyl-CoA hydratase / 3-hydroxybutyryl-CoA epimerase: MPSYJ_18030.
* Glutaryl-CoA => Crotonoyl-CoA. Glutaryl-CoA + FAD <=> FADH2 + Crotonoyl-CoA + CO2 (R02487, EC 1.3.8.6). Catalysed by glutaryl-CoA dehydrogenase: MPSYJ_21820, MPSYJ_47770.
* Primary alcohol <=> Aldehyde. Primary alcohol + NAD+ <=> Aldehyde + NADH + H+ (R00623, EC 1.1.1.1). Catalysed by alcohol dehydrogenase: MPSYJ_04330; S-(hydroxymethyl)glutathione dehydrogenase / alcohol dehydrogenase: MPSYJ_16970; acetaldehyde dehydrogenase / alcohol dehydrogenase: MPSYJ_05180; alcohol dehydrogenase, propanol-preferring: MPSYJ_08200, MPSYJ_37330, MPSYJ_52680, adhA (MPSYJ_53050).
* Aldehyde <=> Fatty acid. Aldehyde + NAD+ + H2O <=> Fatty acid + NADH + H+ (R00631, EC 1.2.1.3). Catalysed by aldehyde dehydrogenase (NAD+): MPSYJ_06460, MPSYJ_07710, MPSYJ_17040, MPSYJ_19090, MPSYJ_26520, MPSYJ_33960.
* Fatty acid => omega-Hydroxy fatty acid. Fatty acid + Oxygen + 2 Reduced rubredoxin + 2 H+ <=> omega-Hydroxy fatty acid + 2 Oxidized rubredoxin + H2O (R01347, EC 1.14.15.3). Catalysed by alkane 1-monooxygenase: MPSYJ_36280, MPSYJ_49580.
* Oxidized rubredoxin => Reduced rubredoxin. 2 Reduced rubredoxin + NAD+ + H+ <=> 2 Oxidized rubredoxin + NADH (R02000, EC 1.18.1.3). Catalysed by 3-phenylpropionate/trans-cinnamate dioxygenase ferredoxin reductase component: MPSYJ_54540.
* Reduced rubredoxin + Alkane => Primary alcohol + Oxidized rubredoxin. Alkane + 2 Reduced rubredoxin + Oxygen + 2 H+ <=> 2 Oxidized rubredoxin + Primary alcohol + H2O (R02281, EC 1.14.15.3). Catalysed by alkane 1-monooxygenase: MPSYJ_36280, MPSYJ_49580.

Modules complete in this genome
* beta-Oxidation, acyl-CoA synthesis (M00086)
* beta-Oxidation (M00087)
